Purine biosynthesis in Pseudemcibacter aquimaris Y4

Genome GCF_028869115.1 (Alphaproteobacteria); 17 of 20 orthologous groups present.

- PurF, Glutamine phosphoribosylpyrophosphate amidotransferase (COG0034; EC 2.4.2.14): KW060_RS08925 (WP_249034471.1, 499 aa)
- PurD, Phosphoribosylamine-glycine ligase (COG0151; EC 6.3.4.13): KW060_RS02040 (WP_249036813.1, 425 aa)
- PurN, Folate-dependent phosphoribosylglycinamide formyltransferase (COG0299; EC 2.1.2.2): KW060_RS06515 (WP_249035563.1, 214 aa)
- PurU, Formyltetrahydrofolate hydrolase (COG0788; EC 3.5.1.10): KW060_RS13900 (WP_249035992.1, 287 aa)
- PurL1, Phosphoribosylformylglycinamidine (FGAM) synthase, synthetase domain (COG0046; EC 6.3.5.3): KW060_RS07295 (WP_249034153.1, 740 aa)
- PurL2, Phosphoribosylformylglycinamidine (FGAM) synthase, glutamine amidotransferase domain (COG0047; EC 6.3.5.3): KW060_RS07300 (WP_249034154.1, 229 aa)
- PurS, Phosphoribosylformylglycinamidine (FGAM) synthase, PurS subunit (COG1828; EC 6.3.5.3): KW060_RS07305 (WP_249034155.1, 79 aa)
- PurM, Phosphoribosylaminoimidazole (AIR) synthetase (COG0150; EC 6.3.3.1): KW060_RS06520 (WP_249035564.1, 368 aa)
- PurK, Phosphoribosylaminoimidazole carboxylase (NCAIR synthetase) (COG0026; EC 6.3.4.18): KW060_RS13475 (WP_249035909.1, 359 aa)
- PurE, Phosphoribosylcarboxyaminoimidazole (NCAIR) mutase (COG0041; EC 5.4.99.18): KW060_RS13470 (WP_249035908.1, 163 aa)
- PurC, Phosphoribosylaminoimidazole-succinocarboxamide (SAICAR) synthase (COG0152; EC 6.3.2.6): KW060_RS07310 (WP_249034156.1, 247 aa)
- PurB, Adenylosuccinate lyase (COG0015; EC 4.3.2.2): KW060_RS07320 (WP_249034158.1, 431 aa)
- PurH, Phosphoribosylaminoimidazolecarboxamide formyltransferase (AICAR transformylase) (COG0138; EC 2.1.2.3): KW060_RS15590 (WP_249036373.1, 530 aa)
- PurA, Adenylosuccinate synthase (COG0104; EC 6.3.4.4): KW060_RS01520 (WP_249036715.1, 434 aa)
- GuaB, IMP dehydrogenase/GMP reductase (COG0516; EC 1.1.1.205): KW060_RS09020 (WP_249034489.1, 486 aa)
- GuaA1, GMP synthase, glutamine amidotransferase domain (COG0518; EC 6.3.5.2): KW060_RS01035 (WP_249036619.1, 279 aa), KW060_RS09010 (WP_250646639.1, 515 aa)
- GuaA2, GMP synthase, PP-ATPase domain/subunit (COG0519; EC 6.3.5.2): KW060_RS09010 (WP_250646639.1, 515 aa)
Not found in this genome: PurT (COG0027), PurP (COG1759), PurO (COG3363)
